# Glycosaminoglycan biosynthesis - keratan sulfate - Carettochelys insculpta (pitted-shelled turtle)
KEGG pathway ciz00533
Organism: Carettochelys insculpta (pitted-shelled turtle) (Eukaryotes > Animals > Reptiles > Testudines)
Genes are placed on KEGG's reference pathway by orthology. The organism may not use every step.
Only part of this genome's gene assignments is listed here.
Class: Metabolism > Glycan biosynthesis and metabolism

[Genes]
* FUT8 (142014547): (RefSeq) alpha-(1,6)-fucosyltransferase isoform X1 [K00717; EC 2.4.1.68]
* B3GNT2 (142010857): (RefSeq) N-acetyllactosaminide beta-1,3-N-acetylglucosaminyltransferase 2 [K00741; EC 2.4.1.149]
* 142019054: N-acetyllactosaminide beta-1,3-N-acetylglucosaminyltransferase 2-like [K00741; EC 2.4.1.149]
* ST3GAL1 (142009106): (RefSeq) CMP-N-acetylneuraminate-beta-galactosamide- alpha-2,3-sialyltransferase 1 isoform X1 [K00780; EC 2.4.3.2, 2.4.3.4]
* ST3GAL3 (142017627): (RefSeq) CMP-N-acetylneuraminate-beta-1,4-galactoside alpha-2,3-sialyltransferase isoform X1 [K00781; EC 2.4.3.6]
* CHST1 (142015448): (RefSeq) carbohydrate sulfotransferase 1 [K01022; EC 2.8.2.21]
* ST3GAL2 (142020909): (RefSeq) CMP-N-acetylneuraminate-beta-galactosamide- alpha-2,3-sialyltransferase 2 [K03368; EC 2.4.3.2, 2.4.3.4]
* CHST2 (142018369): carbohydrate 6-sulfotransferase 2 [K04745; EC 2.8.2.-]
* 142020899: carbohydrate 6-sulfotransferase 4 [K04746; EC 2.8.2.-]
* B4GALT1 (142013300): (RefSeq) beta-1,4-galactosyltransferase 1 isoform X1 [K07966; EC 2.4.1.22, 2.4.1.90, 2.4.1.38, 2.4.1.-]
* B4GALT2 (142017826): (RefSeq) beta-1,4-galactosyltransferase 2 [K07967; EC 2.4.1.22, 2.4.1.90, 2.4.1.38, 2.4.1.-]
* 142003593: beta-1,4-galactosyltransferase 3-like [K07968; EC 2.4.1.90, 2.4.1.38, 2.4.1.-]
* B4GALT3 (142003680): (RefSeq) beta-1,4-galactosyltransferase 3 [K07968; EC 2.4.1.90, 2.4.1.38, 2.4.1.-]
* 142016193: beta-1,4-galactosyltransferase 3-like isoform X1 [K07968; EC 2.4.1.90, 2.4.1.38, 2.4.1.-]
* B4GALT4 (142016152): (RefSeq) beta-1,4-galactosyltransferase 4 [K07969; EC 2.4.1.90, 2.4.1.275, 2.4.1.-]
* B3GNT7 (142018405): beta-1,3-N-acetylglucosaminyltransferase 7 [K09664; EC 2.4.1.-]
* 142020575: carbohydrate 6-sulfotransferase 6 [K09671; EC 2.8.2.-]
